One subsystem of EMBL GEMs Demequina lutea NBRC 106155, a genome-scale metabolic model of Demequina lutea NBRC 106155: 7 reactions and 3 genes.
The model file names no subsystems; reactions are grouped by the subsystem or pathway that their identifiers have in BiGG, VMH, KEGG or MetaCyc, so a group may be only a fragment of its pathway.

1. 4 hydroxyphenylacetate 3 monooxygenase FADH2, EC 1.14.14.9
   FADH2 + O2 + 4-Hydroxyphenylacetate -> FAD + H2O + 3-4-Dihydroxyphenylacetate  (cytosol)
   Genes: WP_062074088.1

2. 3 4 dihydroxyphenylacetate 2 3 dioxygenase, EC 1.13.11.15
   O2 + 3-4-Dihydroxyphenylacetate -> H+ + 2-Hydroxy-5-carboxymethylmuconate-Semialdehyde  (cytosol)

3. 5 carboxymethyl 2 hydroxymuconate delta isomerase, EC 5.3.3.10
   5-Carboxymethyl-2-hydroxymuconate -> 5-Carboxy-2-oxohept-3-enedioate  (cytosol)

4. 5 carboxy 2 oxohept 3 enedioate decarboxylation
   H+ + 5-Carboxy-2-oxohept-3-enedioate -> CO2 + 2-Hydroxyhepta-2-4-dienedioate  (cytosol)
   Genes: WP_062074049.1

5. 2hh24dd hydratase
   H2O + 2-Hydroxyhepta-2-4-dienedioate -> 4-Hydroxy-2-ketopimelate  (cytosol)

6. 4h2kpi Lyase, EC 4.1.2.52
   4-Hydroxy-2-ketopimelate -> Pyruvate + Succinic semialdehyde  (cytosol)
   Genes: WP_083971741.1

7. 4 hydroxyphenylacetate 3 monooxygenase nadh, EC 1.14.14.9
   H+ + NADH + O2 + 4-Hydroxyphenylacetate -> H2O + NAD+ + 3-4-Dihydroxyphenylacetate  (cytosol)
   Genes: WP_062074088.1

Subsystem: 4 hydroxyphenylacetate catabolism